# Amino acid metabolism > biosynthesis > pyruvate family > alanine > alanine aminotransferase

Organism: Phyllostachys edulis
Source: MapMan bin assignment (PLAZA 5.0)

Genes assigned to this bin (5):
PH02Gene33772, PH02Gene21869, PH02Gene10606, PH02Gene21868, PH02Gene27199

Identifier: 4.1.3.1.1
Parent bin: Amino acid metabolism > biosynthesis > pyruvate family > alanine
